Organism: Secundilactobacillus silagei JCM 19001. Proteins placed by automatic annotation (unreviewed entries).

Sub-pathway: 2-hydroxy-3-oxobutyl phosphate from D-ribulose 5-phosphate
Step 1 of 1: 3,4-dihydroxy-2-butanone-4-phosphate synthase (EC 4.1.99.12); GTP cyclohydrolase II (EC 3.5.4.25). Genes: ribAB (IWT126_00851, A0A1Z5IGK6)
  D-ribulose 5-phosphate = (2S)-2-hydroxy-3-oxobutyl phosphate + formate + H(+) [RHEA:18457]
  GTP + 4 H2O = 2,5-diamino-6-hydroxy-4-(5-phosphoribosylamino)-pyrimidine + formate + 2 phosphate + 3 H(+) [RHEA:23704]

Sub-pathway: 5-amino-6-(D-ribitylamino)uracil from GTP
Step 2 of 4: diaminohydroxyphosphoribosylaminopyrimidine deaminase (EC 3.5.4.26); 5-amino-6-(5-phosphoribosylamino)uracil reductase (EC 1.1.1.193). Genes: ribD (IWT126_00853, A0A1Z5IGS6)
  2,5-diamino-6-hydroxy-4-(5-phosphoribosylamino)-pyrimidine + H2O + H(+) = 5-amino-6-(5-phospho-D-ribosylamino)uracil + NH4(+) [RHEA:21868]
  5-amino-6-(5-phospho-D-ribitylamino)uracil + NADP(+) = 5-amino-6-(5-phospho-D-ribosylamino)uracil + NADPH + H(+) [RHEA:17845]

Sub-pathway: riboflavin from 2-hydroxy-3-oxobutyl phosphate and 5-amino-6-(D-ribitylamino)uracil
Step 1 of 2: 6,7-dimethyl-8-ribityllumazine synthase (EC 2.5.1.78). Genes: ribE (IWT126_00850, A0A1Z5IGE9)
  (2S)-2-hydroxy-3-oxobutyl phosphate + 5-amino-6-(D-ribitylamino)uracil = 6,7-dimethyl-8-(1-D-ribityl)lumazine + phosphate + 2 H2O + H(+) [RHEA:26152]

Pathway: riboflavin biosynthesis (cofactor biosynthesis) in Secundilactobacillus silagei JCM 19001.
